# alpha-Linolenic acid metabolism - Electrophorus electricus (electric eel)
KEGG pathway eee00592
Organism: Electrophorus electricus (electric eel) (Eukaryotes > Animals > Fishes > Gymnotiformes)
Projected from a reference pathway through KEGG orthologs, so not all of it need apply to this organism.
Class: Metabolism > Lipid metabolism

Reactions:
OPC8-CoA => trans-2-Enoyl-OPC8-CoA. OPC8-CoA + FAD <=> trans-2-Enoyl-OPC8-CoA + FADH2 (R07888, EC 1.3.3.6). Catalysed by acyl-CoA oxidase: acox3 (113573498), acox1 (113583258).
3-Oxo-OPC8-CoA => OPC6-CoA. OPC6-CoA + Acetyl-CoA <=> CoA + 3-Oxo-OPC8-CoA (R07891, EC 2.3.1.16). Catalysed by acetyl-CoA acyltransferase 1: acaa1 (113581209).
OPC6-CoA => trans-2-Enoyl-OPC6-CoA. OPC6-CoA + FAD <=> trans-2-Enoyl-OPC6-CoA + FADH2 (R07892, EC 1.3.3.6). Catalysed by acyl-CoA oxidase: acox3, acox1.
3-Oxo-OPC6-CoA => OPC4-CoA. OPC4-CoA + Acetyl-CoA <=> CoA + 3-Oxo-OPC6-CoA (R07895, EC 2.3.1.16). Catalysed by acetyl-CoA acyltransferase 1: acaa1.
OPC4-CoA => trans-2-Enoyl-OPC4-CoA. OPC4-CoA + FAD <=> trans-2-Enoyl-OPC4-CoA + FADH2 (R07896, EC 1.3.3.6). Catalysed by acyl-CoA oxidase: acox3, acox1.
3-Oxo-OPC4-CoA => (+)-7-Isojasmonic acid CoA. (+)-7-Isojasmonic acid CoA + Acetyl-CoA <=> CoA + 3-Oxo-OPC4-CoA (R07899, EC 2.3.1.16). Catalysed by acetyl-CoA acyltransferase 1: acaa1.
(9Z,12Z,15Z)-Octadecatrienoic acid => Stearidonic acid. (9Z,12Z,15Z)-Octadecatrienoic acid + Reduced acceptor + Oxygen <=> Stearidonic acid + Acceptor + 2 H2O (R07861, EC 1.14.19.-). Catalysed by acyl-CoA 6-desaturase (Delta-6 desaturase): fads2 (113588191).
Phosphatidylcholine => (9Z,12Z,15Z)-Octadecatrienoic acid. Phosphatidylcholine + H2O <=> 1-Acyl-sn-glycero-3-phosphocholine + (9Z,12Z,15Z)-Octadecatrienoic acid (R07859, EC 3.1.1.4). Catalysed by secretory phospholipase A2: pla2g1b (113568138), pla2g12a (113570443), pla2g10 (113584027), 113585184, pla2g12b (113585885), proca1 (113587650), 113589082; phospholipase B1, membrane-associated: si:dkey-177p2.18 (113570556), plb1 (113572247); cytosolic phospholipase A2: 113568103, pla2g4ab (113585128), pla2g4f.1 (113586457), pla2g4aa (113588638), 113588923, 113589461; calcium-independent phospholipase A2: pla2g6 (113585736); HRAS-like suppressor 3: 113573352, 113585290, 113589683.
Phosphatidylcholine => (9Z,12Z,15Z)-Octadecatrienoic acid. Phosphatidylcholine + H2O <=> 2-Acyl-sn-glycero-3-phosphocholine + (9Z,12Z,15Z)-Octadecatrienoic acid (R07860, EC 3.1.1.32). Catalysed by HRAS-like suppressor 3: 113573352, 113585290, 113589683.
